MapMan bin: RNA biosynthesis > RNA polymerase II-dependent transcription > transcription elongation > PAF1C transcription initiation and elongation complex > component VIP5/RTF1
Species: Coffea canephora
Database: MapMan bin assignment (PLAZA 5.0)
Identifier: 15.3.5.1.3
Parent bin: RNA biosynthesis > RNA polymerase II-dependent transcription > transcription elongation > PAF1C transcription initiation and elongation complex

Genes assigned to this bin (1):
- Cc02_g12930
